Organism: Bos taurus

Inferred computationally, by protein orthology, from the curated human pathway; names of forms and residue numbers follow that pathway's proteins.

Steps, following the curated links (steps without a link are placed after those that make their inputs):

Step 1: p-CBL:GRB2 binds p-FRS2:activated FGFR3
Inputs: Activated FGFR3:p-FRS2:p-PTPN11 [plasma membrane] + p-Y371-CBL:GRB2 [cytosol]
Outputs: Activated FGFR3:p-FRS2:p-PTPN11:p-CBL:GRB2 [plasma membrane]
Where:
  Activated FGFR3:p-FRS2:p-PTPN11 = complex of p-Y542,Y580-PTPN11, Activated FGFR3:p-FRS2
  p-Y542,Y580-PTPN11: with O4'-phospho-L-tyrosine at 542, O4'-phospho-L-tyrosine at 580
  Activated FGFR3:p-FRS2 = complex of phospho-FRS2(1-508) {O4'-phospho-L-tyrosine at 436, O4'-phospho-L-tyrosine at 196, O4'-phospho-L-tyrosine at 306, O4'-phospho-L-tyrosine at 349, O4'-phospho-L-tyrosine at 392, O4'-phospho-L-tyrosine at 471}, Activated FGFR3
  Activated FGFR3 = any of Activated FGFR3b homodimer, Activated FGFR3c homodimer
  Activated FGFR3b homodimer = complex of 2 FGFR3b-binding FGFs, HS, 2 p-6Y-FGFR3b (FGFR3)
  FGFR3b-binding FGFs = any of FGF1, FGF8-1, FGF9, FGF17-1, FGF18, FGF20
  HS = heparan sulfate
  p-6Y-FGFR3b (FGFR3): with O4'-phospho-L-tyrosine at 579, O4'-phospho-L-tyrosine at 649, O4'-phospho-L-tyrosine at 650, O4'-phospho-L-tyrosine at 726, O4'-phospho-L-tyrosine at 762, O4'-phospho-L-tyrosine at 772
  Activated FGFR3c homodimer = complex of 2 p-6Y-FGFR3c (FGFR3), HS, 2 FGFR3c-binding FGFs
  p-6Y-FGFR3c (FGFR3): with O4'-phospho-L-tyrosine at 577, O4'-phospho-L-tyrosine at 647, O4'-phospho-L-tyrosine at 648, O4'-phospho-L-tyrosine at 724, O4'-phospho-L-tyrosine at 760, O4'-phospho-L-tyrosine at 770
  FGFR3c-binding FGFs = any of FGF1, FGF2(143-288), FGF4, FGF5-1, FGF8-1, FGF9, FGF16, FGF17-1, FGF18, FGF20, GalNAc-T178-FGF23(25-251)
  GalNAc-T178-FGF23(25-251): with O-(N-acetylamino)galactosyl-L-threonine at 178
  p-Y371-CBL:GRB2 = complex of GRB2-1, p-Y371-CBL
  p-Y371-CBL: with O4'-phospho-L-tyrosine at 371
  Activated FGFR3:p-FRS2:p-PTPN11:p-CBL:GRB2 = complex of Activated FGFR3:p-FRS2:p-PTPN11, p-Y371-CBL:GRB2
References, PMID: 11997436
Follows, from another pathway: Activated FGFR3 phosphorylates PPTN11
Followed by: step 2

Step 2: CBL ubiquitinates FRS2 and FGFR3
Inputs: ubiquitin [cytosol] + Activated FGFR3:p-FRS2:p-PTPN11:p-CBL:GRB2 [plasma membrane]
Outputs: Ub-Activated FGFR3 complex:Ub-p-FRS2 [plasma membrane]
Catalyst: Activated FGFR3:p-FRS2:p-PTPN11:p-CBL:GRB2 [plasma membrane], ubiquitin protein ligase activity (EC 2.3.2.-)
Where:
  ubiquitin = any of UBB(1-76), UBA52(1-76), RPS27A(1-76), UBC(1-76)
  Ub-Activated FGFR3 complex:Ub-p-FRS2 = complex of ubiquitin, Activated FGFR3:p-FRS2:p-PTPN11:p-CBL:GRB2
References, PMID: 11997436, 12815057

Step 3: Activated ERK1/2 threonine-phosphorylates FGFR3-associated FRS2
Inputs: Activated FGFR3:FRS2 [plasma membrane] + 8 ATP [cytosol]
Outputs: 8 ADP [cytosol] + Activated FGFR3:p-8T-FRS2 [plasma membrane]
Catalyst: p-ERK dimer [cytosol], MAP kinase activity (EC 2.7.11.24)
Where:
  Activated FGFR3:FRS2 = complex of FRS2(1-508), Activated FGFR3
  Activated FGFR3:p-8T-FRS2 = complex of phospho-FRS2(2-508) {O-phospho-L-threonine at 132, O-phospho-L-threonine at 135, O-phospho-L-threonine at 138, O-phospho-L-threonine at 376, O-phospho-L-threonine at 452, O-phospho-L-threonine at 455, O-phospho-L-threonine at 458, O-phospho-L-threonine at 463}, Activated FGFR3
  p-ERK dimer = any of p-T202, Y204 MAPK3 dimer, p-T185,Y187 MAPK1 dimer
  p-T202, Y204 MAPK3 dimer = complex of 2 p-T202,Y204-MAPK3
  p-T202,Y204-MAPK3: with O-phospho-L-threonine at 202, O4'-phospho-L-tyrosine at 204
  p-T185,Y187 MAPK1 dimer = complex of 2 p-T185,Y187-MAPK1
  p-T185,Y187-MAPK1: with O-phospho-L-threonine at 185, O4'-phospho-L-tyrosine at 187
References, PMID: 12974390, 12419216, 19652666, 18452557
Follows, from another pathway: p-T,Y MAPKs dimerize

Members (sub-pathways included) (29): BRAF, CBL, FGF1, FGF16, FGF17, FGF18, FGF2, FGF20, FGF23, FGF4, FGF5, FGF8, FGF9, FGFR3, FRS2, GRB2, MAPK1, MAPK3, MKNK1, PPP2CA, PPP2CB, PPP2R1A, PTPN11, RPS27A, SPRY2, SRC, UBA52, UBB, UBC

These steps make up the pathway: Negative regulation of FGFR3 signaling
Reactome R-BTA-5654732

Parent pathway: Signaling by FGFR3
Contains the pathways:
- Spry regulation of FGF signaling

References, PMID: 20940169, 11997436, 12815057, 18452557